Clusters of the STRING functional association network
Organism: Aneurinibacillus aneurinilyticus ATCC 12856

3-oxoacyl-[acyl-carrier-protein] synthase activity: fabH, ERI10744.1, fabH-2, ERI10139.1, ERI09811.1
Ligase activity, forming carbon-carbon bonds, and acetyl-CoA carboxylase complex: ERI11433.1, ERI11434.1, ERI09684.1, accD, accA, ERI08038.1, ERI08039.1, ERI06876.1, ERI06877.1, ERI06878.1, ERI06879.1, ERI05699.1, ERI05700.1
CoA carboxylase activity: ERI11433.1, ERI11434.1, accD, accA, ERI08038.1, ERI08039.1
Short-chain dehydrogenase/reductase SDR, and Ribokinase/fructokinase: ERI11872.1, ERI10193.1, ERI10066.1, ERI09636.1, ERI09402.1, ERI05965.1, ERI05966.1
Alpha/beta hydrolase fold-1, and Zinc-binding dehydrogenase: ERI11323.1, ERI10938.1, ERI10716.1, ERI09940.1, ERI08546.1, ERI08049.1, ERI06998.1
Mixed, incl. Lipid oxidation, and Electron transfer flavoprotein domain: ERI11149.1, ERI10500.1, ERI10501.1, ERI10445.1, ERI10150.1, ERI10151.1, ERI10152.1, ERI10153.1, ERI09996.1, ERI09997.1, ERI09900.1, ERI09820.1, ERI09016.1, ERI09017.1, ERI08974.1, ERI08306.1, ERI08223.1, ERI08177.1, ERI08178.1, ERI08179.1, ERI08128.1, ERI08130.1, ERI08131.1, ERI08132.1, ERI08133.1, ERI08134.1, ERI08135.1, ERI07355.1, ERI07356.1, ERI07094.1, ERI07030.1, ERI07031.1, ERI07032.1, ERI07034.1, ERI06874.1, ERI06246.1, ERI06247.1, ERI06033.1, ERI05616.1, ERI05320.1, ERI05204.1, ERI05205.1, ERI05206.1, ERI05207.1, ERI04409.1, ERI04410.1, ERI04411.1
Lipid oxidation, and Coenzyme A transferase: ERI11149.1, ERI10445.1, ERI09996.1, ERI09997.1, ERI09820.1, ERI09016.1, ERI09017.1, ERI08974.1, ERI08306.1, ERI08223.1, ERI08179.1, ERI08128.1, ERI08130.1, ERI08131.1, ERI08132.1, ERI08133.1, ERI08134.1, ERI08135.1, ERI07355.1, ERI07356.1, ERI07094.1, ERI07030.1, ERI07031.1, ERI07032.1, ERI07034.1, ERI06874.1, ERI06246.1, ERI06247.1, ERI06033.1, ERI05616.1, ERI05320.1, ERI05204.1, ERI05205.1, ERI05206.1, ERI05207.1, ERI04410.1, ERI04411.1
Lipid oxidation, and Coenzyme A transferase: ERI11149.1, ERI10445.1, ERI09996.1, ERI09997.1, ERI09016.1, ERI09017.1, ERI08974.1, ERI08306.1, ERI08179.1, ERI08128.1, ERI08130.1, ERI08131.1, ERI08132.1, ERI08133.1, ERI08134.1, ERI08135.1, ERI07355.1, ERI07356.1, ERI07094.1, ERI07030.1, ERI07031.1, ERI07032.1, ERI07034.1, ERI06874.1, ERI06033.1, ERI05320.1, ERI05204.1, ERI05205.1, ERI05206.1, ERI05207.1, ERI04410.1, ERI04411.1
Lipid oxidation, and Coenzyme A transferase: ERI11149.1, ERI10445.1, ERI09996.1, ERI09997.1, ERI09016.1, ERI09017.1, ERI08974.1, ERI08179.1, ERI08128.1, ERI08130.1, ERI08131.1, ERI08132.1, ERI08133.1, ERI08134.1, ERI08135.1, ERI07355.1, ERI07356.1, ERI07094.1, ERI07030.1, ERI07031.1, ERI07032.1, ERI07034.1, ERI06874.1, ERI06033.1, ERI05320.1, ERI04410.1, ERI04411.1
Lipid oxidation, and 3-hydroxyacyl-CoA dehydrogenase, C-terminal: ERI10445.1, ERI08974.1, ERI08179.1, ERI08128.1, ERI08130.1, ERI08131.1, ERI08132.1, ERI08133.1, ERI08134.1, ERI08135.1, ERI07355.1, ERI07356.1, ERI07030.1, ERI07031.1, ERI07032.1, ERI07034.1, ERI06033.1, ERI05320.1, ERI04410.1, ERI04411.1
Lipid oxidation: ERI10445.1, ERI08974.1, ERI08179.1, ERI07030.1, ERI07031.1, ERI07032.1, ERI07034.1, ERI06033.1, ERI05320.1, ERI04410.1, ERI04411.1
Thiolase, acyl-enzyme intermediate active site, and Zinc-binding dehydrogenase: ERI07030.1, ERI07034.1, ERI05320.1, ERI04410.1, ERI04411.1
Thiolase, acyl-enzyme intermediate active site, and 3-hydroxyacyl-CoA dehydrogenase, C-terminal: ERI08130.1, ERI08132.1, ERI08133.1, ERI08134.1, ERI08135.1
Coenzyme A transferase: ERI09996.1, ERI09997.1, ERI09016.1, ERI09017.1, ERI07094.1
Protein FixC-like, and Organelle membrane: ERI10500.1, ERI10501.1, ERI10150.1, ERI10151.1, ERI10152.1, ERI10153.1
Mixed, incl. Methylmalonyl-CoA mutase, and SIMIBI class G3E GTPase, ArgK/MeaB: ERI08955.1, ERI08966.1, ERI08728.1, ERI07384.1, ERI07385.1, ERI07386.1, icmF, ERI07029.1, ERI05921.1, ERI05922.1, ERI05923.1, ERI04312.1, ERI04313.1, ERI04314.1
Methylmalonyl-CoA mutase, and SIMIBI class G3E GTPase, ArgK/MeaB: icmF, ERI07029.1, ERI05921.1, ERI05922.1, ERI04312.1, ERI04313.1, ERI04314.1
Mixed, incl. ComB-like, and Phosphotransferase enzyme family: ERI07553.1, ERI07554.1, ERI07555.1, ERI07556.1, ERI07557.1
acyl-CoA dehydrogenase activity, and Putative DNA-binding domain superfamily: ERI10706.1, ERI10707.1, ERI10708.1, ERI10709.1, ERI10710.1
Mixed, incl. MaoC-like dehydratase domain, and HxlR-like helix-turn-helix: ERI10124.1, ERI10125.1, ERI10126.1, ERI10128.1, ERI10129.1, ERI10130.1
Mixed, incl. NADP-dependent oxidoreductase domain superfamily, and Alcohol dehydrogenase, iron-type, conserved site: ERI11439.1, ERI10705.1, ERI09982.1, ERI09309.1, ERI08515.1, ERI08202.1, ERI07649.1, ERI07597.1, ERI05170.1, ERI04286.1, ERI04308.1
Alcohol dehydrogenase, iron-type, conserved site, and Aldo-keto reductase: ERI08515.1, ERI07649.1, ERI05170.1, ERI04286.1, ERI04308.1
Citrate cycle (TCA cycle), and Lipoic acid metabolism: iolA, fumC, ERI11043.1, ERI10605.1, ERI10487.1, ERI10491.1, ERI10502.1, ERI10504.1, ERI10547.1, mqo, pckA, ERI10127.1, ackA, ERI10172.1, ERI10084.1, ERI10085.1, ERI09966.1, ERI09974.1, ERI09847.1, ERI09848.1, ERI09849.1, ERI09850.1, lipL, ERI09403.1, ERI09404.1, ERI09405.1, pdhA, ERI09347.1, sucC, sucD, ERI09046.1, odhA, ERI08601.1, ERI08612.1, ERI08613.1, mdh, ERI08545.1, ERI08281.1, ERI08282.1, ERI08307.1, ERI08241.1, ERI08167.1, ERI08168.1, ERI08169.1, ERI08096.1, ERI08100.1, pdhA-2, ERI07928.1, ERI07929.1, ERI07930.1, lipA, ERI05878.1, ERI05915.1, ERI05916.1, ERI05917.1, ERI05918.1, ERI05919.1, ERI04082.1
Citrate cycle (TCA cycle), and Malic oxidoreductase: iolA, fumC, ERI11043.1, ERI10487.1, ERI10502.1, ERI10504.1, mqo, pckA, ERI10127.1, ackA, ERI10172.1, ERI10084.1, ERI10085.1, ERI09966.1, ERI09974.1, ERI09347.1, sucC, sucD, ERI08601.1, ERI08612.1, ERI08613.1, mdh, ERI08281.1, ERI08282.1, ERI08307.1, ERI08241.1, ERI08167.1, ERI08168.1, ERI08169.1, ERI08100.1, ERI05878.1
Citrate cycle (TCA cycle), and Malic oxidoreductase: fumC, ERI11043.1, ERI10502.1, ERI10504.1, mqo, pckA, ERI10127.1, ERI10084.1, ERI10085.1, ERI09974.1, ERI09347.1, sucC, sucD, ERI08601.1, ERI08612.1, ERI08613.1, mdh, ERI08281.1, ERI08282.1, ERI08307.1, ERI08167.1, ERI08168.1, ERI08169.1, ERI08100.1
Citrate cycle (TCA cycle), and PEP-utilising enzyme, C-terminal: ERI11043.1, ERI10502.1, ERI10504.1, pckA, ERI10084.1, ERI10085.1, ERI09974.1, ERI08612.1, ERI08613.1, mdh, ERI08281.1, ERI08282.1, ERI08307.1
Pyruvate ferredoxin/flavodoxin oxidoreductase, and Oxalate metabolic process: ERI10084.1, ERI10085.1, ERI08281.1, ERI08282.1, ERI08307.1
Tricarboxylic acid cycle, and Fumarate hydratase activity: ERI10502.1, ERI10504.1, ERI08612.1, ERI08613.1, mdh
CoA-ligase, and 3 iron, 4 sulfur cluster binding: sucC, sucD, ERI08167.1, ERI08168.1, ERI08169.1
Methylmalonate-semialdehyde dehydrogenase, and acyl-CoA metabolic process: iolA, ERI10487.1, ERI10172.1, ERI09966.1, ERI05878.1
Thiamin diphosphate-binding fold, and e3 binding domain: ERI10491.1, ERI09847.1, ERI09848.1, ERI09849.1, ERI09850.1, ERI09403.1, ERI09404.1, ERI09405.1, pdhA, ERI09046.1, odhA, pdhA-2, ERI07928.1, ERI07929.1, ERI07930.1, ERI05915.1, ERI05916.1, ERI05917.1, ERI05918.1, ERI05919.1
Dihydrolipoamide dehydrogenase, and e3 binding domain: ERI09847.1, ERI09848.1, ERI09403.1, ERI09404.1, ERI09405.1, pdhA, ERI09046.1, odhA, pdhA-2, ERI07928.1, ERI07929.1, ERI07930.1, ERI05916.1
Dihydrolipoamide dehydrogenase, and e3 binding domain: ERI09847.1, ERI09848.1, pdhA-2, ERI07928.1, ERI07929.1, ERI07930.1
Valine, leucine and isoleucine biosynthesis: ERI11578.1, ERI11505.1, ERI11458.1, ERI11325.1, leuA, leuB, leuA-2, ilvC, ERI09609.1, ERI09610.1, ERI08407.1, ilvD, ERI07497.1, ERI05942.1, leuC, leuD
Valine, leucine and isoleucine biosynthesis: ERI11505.1, ERI11325.1, leuB, leuA-2, ilvC, ERI09609.1, ERI09610.1, ilvD, leuC, leuD
Leucine biosynthesis: leuB, leuA-2, ilvD, leuC, leuD
Mixed, incl. Alpha-amino acid catabolic process, and Glutamate dehydrogenase: ERI11583.1, murI, gcvT, gcvH, gcvPA, gcvPB, glsA, ERI10090.1, ERI09839.1, ERI09680.1, hcp, ERI08835.1, ERI08517.1, ERI08425.1, ERI08187.1, ERI08159.1, gcvH-2, ERI07614.1, glyA, ERI06616.1, ERI05883.1, ERI05622.1
Mixed, incl. Proline dehydrogenase, and Glutamate dehydrogenase: murI, glsA, ERI10090.1, ERI09839.1, ERI09680.1, hcp, ERI08517.1, ERI08425.1, ERI08187.1, ERI08159.1, ERI06616.1, ERI05883.1, ERI05622.1
D-Glutamine and D-glutamate metabolism, and Glutamate biosynthetic process: murI, glsA, ERI09839.1, ERI09680.1, ERI06616.1
Proline dehydrogenase, and Aldehyde dehydrogenase, glutamic acid active site: ERI08517.1, ERI08425.1, ERI08187.1, ERI05883.1, ERI05622.1
